Organism: Nibricoccus aquaticus HZ-65, genome GCF_002310495.1 (Verrucomicrobiota); 1 of 1 orthologous groups of one pathway present.

- Eda, 2-keto-3-deoxy-6-phosphogluconate aldolase (COG0800; EC 4.1.2.14): CMV30_RS11810 (WP_096056215.1, 212 aa)
  2-dehydro-3-deoxy-6-phospho-D-gluconate = D-glyceraldehyde 3-phosphate + pyruvate

Pathway or system: Entner-Doudoroff pathway.
